Photorespiration

Organism: Quercus lobata
Source: Plant Reactome R-QLO-1119312; GO: photorespiration (GO:0009853)

Inferred computationally, by protein orthology, from the curated rice pathway; names of forms and residue numbers follow that pathway's proteins.

Part of: Metabolism and regulation

Steps (the source gives no order; links and order are inferred where one step's product is used by another):

Step 1. glycolate+O2 -> glyoxylate+H2O2
Equation: glycolate → glyoxylate
Compartment: peroxisomal matrix
Enzyme or catalyst: Homologues of Glycolate oxidase, (S)-2-hydroxy-acid oxidase activity (EC 1.1.3.15)
Where:
  Homologues of Glycolate oxidase = any of LOC115991847, LOC115986465
Leads to: step 4, step 2

Step 2. serine+glyoxylate -> glycine+hydroxypyruvate
Equation: L-Ser + glyoxylate → hydroxypyruvate + Gly
Compartment: peroxisomal matrix
Enzyme or catalyst: AGT, L-serine:glyoxylate transaminase activity (EC 2.6.1.45)
Where:
  L-Ser = L-serine
  hydroxypyruvate = 3-hydroxypyruvic acid
  Gly = glycine
Leads to: step 3

Step 3. hydroxypyruvate+NADH -> glycerate+NAD+
Equation: hydroxypyruvate + NADH → glycerate + NAD+
Compartment: peroxisomal matrix
Enzyme or catalyst: QL11p050728, hydroxypyruvate reductase (NADH) activity (EC 1.1.1.29)
Where:
  glycerate = D-glyceric acid

Step 4. glyoxylate+glutamate -> glycine+alpha-ketoglutarate
Equation: L-Glu + glyoxylate → Gly + 2OG
Compartment: peroxisomal matrix
Enzyme or catalyst: AOAT2, glycine:2-oxoglutarate transaminase activity (EC 2.6.1.4)
Where:
  L-Glu = L-glutamic acid
  2OG = 2-oxoglutarate(2-)

Step 5. D-ribulose-1,5-bisphosphate+O2 -> 2-phosphoglycolate+3-phosphoglycerate
Equation: D-ribulose-1,5-bisphosphate + O2 → 2-phosphoglycolate + 3PG
Compartment: chloroplast
Enzyme or catalyst: RuBisCO, ribulose-bisphosphate carboxylase activity (EC 4.1.1.39)
Where:
  D-ribulose-1,5-bisphosphate = D-ribose 1,5-bisphosphate
  2-phosphoglycolate = 2-phosphoglycolic acid
  3PG = 3-phosphonato-D-glycerate(3-)
  RuBisCO = complex of rbcS, Ghost homologue of rbcL
  rbcS = any of LOC115975822, LOC115962089
Leads to: step 6

Step 6. 2-phosphoglycolate+H2O -> glycolate+phosphate
Equation: 2-phosphoglycolate + H2O → glycolate + phosphate
Compartment: chloroplast
Enzyme or catalyst: PGLP2, phosphoglycolate phosphatase activity (EC 3.1.3.18)
Where:
  glycolate = glycolic acid

Step 7. glycine+5,10-CH2-THF -> serine+THF
Equation: Gly + 5,10-methylene-THF → L-Ser + THF
Compartment: mitochondrial matrix
Where:
  5,10-methylene-THF = (6R)-5,10-methylenetetrahydrofolate(2-)
  THF = (6S)-5,6,7,8-tetrahydrofolate(2-)
Leads to: step 8

Step 8. glycine+NAD+THF -> 5,10-ch2-THF+CO2+NH3+NADH
Equation: Gly + NAD+ + THF → 5,10-methylene-THF + CO2 + NADH + NH3
Compartment: mitochondrial matrix
Enzyme or catalyst: GDC, glycine dehydrogenase (decarboxylating) activity (EC 1.4.4.2)
Where:
  GDC = complex of Homologues of GDC-H, MTLPD1, Homologues of GDC-P, Homologues of GDC-T
  Homologues of GDC-H = any of QL04p061596, QL11p016768, QL11p017166, QL11p016596
  Homologues of GDC-P = any of GLDP2, LOC115976122
  Homologues of GDC-T = any of LOC115977525, LOC115992035
Leads to: step 7

Step 9. glycerate+ATP -> 3-phosphoglycerate+ADP
Equation: glycerate + ATP → ADP + 3PG
Compartment: chloroplast

Genes (17): AGT, AOAT2, GLDP2, LOC115962089, LOC115975822, LOC115976122, LOC115977525, LOC115986465, LOC115991847, LOC115992035, MTLPD1, PGLP2, QL04p061596, QL11p016596, QL11p016768, QL11p017166, QL11p050728